Menaquinone biosynthesis in Desulfitobacterium hafniense Y51

Genome GCF_000010045.1 (Clostridia); 7 of 12 orthologous groups present.

- MenF, Isochorismate synthase (COG1169; EC 5.4.4.2): DSY_RS02805 (WP_005810068.1, 392 aa)
- MenD, 2-succinyl-5-enolpyruvyl-6-hydroxy-3-cyclohexene-1-carboxylate synthase (COG1165; EC 2.2.1.9): DSY_RS02810 (WP_011459122.1, 550 aa)
- MenH, 2-succinyl-6-hydroxy-2,4-cyclohexadiene-1-carboxylate synthase (COG0596; EC 4.2.99.20): DSY_RS00130 (WP_011458821.1, 321 aa), DSY_RS02815 (WP_005810064.1, 267 aa), DSY_RS07480 (WP_011459674.1, 264 aa), DSY_RS08315 (WP_242662047.1, 206 aa), DSY_RS10310 (WP_005812933.1, 281 aa), DSY_RS14150 (WP_011460483.1, 258 aa), DSY_RS15080 (WP_026198939.1, 258 aa), DSY_RS19175 (WP_011461233.1, 260 aa), DSY_RS19355 (WP_011461260.1, 296 aa), DSY_RS20315 (WP_005812528.1, 286 aa), DSY_RS21745 (WP_011461573.1, 262 aa), DSY_RS27130 (WP_011459389.1, 431 aa)
- MenE/FadK, O-succinylbenzoic acid-CoA ligase (COG0318; EC 6.2.1.26): DSY_RS02825 (WP_005810060.1, 453 aa), DSY_RS05110 (WP_011459443.1, 513 aa), DSY_RS12470 (WP_011460241.1, 583 aa), DSY_RS13315 (WP_005810709.1, 543 aa), DSY_RS20150 (WP_011461377.1, 562 aa), DSY_RS21815 (WP_041272619.1, 518 aa), DSY_RS22825 (WP_011461744.1, 528 aa), DSY_RS25120 (WP_041272763.1, 551 aa), DSY_RS25175 (WP_005815914.1, 530 aa)
- MenB, 1,4-dihydroxy-2-naphthoyl-CoA synthase (COG0447; EC 4.1.3.36): DSY_RS02820 (WP_011459123.1, 279 aa)
- FadM, 1,4-dihydroxy-2-naphthoyl-CoA hydrolase (COG0824; EC 3.1.2.28): DSY_RS08540 (WP_005811622.1, 145 aa)
- MenA, 1,4-dihydroxy-2-naphthoate polyprenyltransferase (COG1575; EC 2.5.1.74): DSY_RS15350 (WP_011460669.1, 307 aa)
Not found in this genome: MenC (COG1441), MqnA (COG1427), Add (COG1816), MtnN (COG0775), MqnD (COG2107)
